Organism: Erythrobacter sanguineus. Proteins placed by automatic annotation (unreviewed entries).

Sub-pathway: D-glyceraldehyde 3-phosphate and beta-D-fructose 6-phosphate from D-ribose 5-phosphate and D-xylulose 5-phosphate (non-oxidative stage)
Step 2 of 3: transaldolase (EC 2.2.1.2). Genes: tal (SAMN02745193_00845, A0A1M7S258)
  D-sedoheptulose 7-phosphate + D-glyceraldehyde 3-phosphate = D-erythrose 4-phosphate + beta-D-fructose 6-phosphate [RHEA:17053]

Sub-pathway: D-ribulose 5-phosphate from D-glucose 6-phosphate (oxidative stage)
Step 1 of 3: glucose-6-phosphate dehydrogenase (NADP(+)) (EC 1.1.1.49); glucose-6-phosphate dehydrogenase [NAD(P)(+)] (EC 1.1.1.363). Genes: zwf (SAMN02745193_01430, A0A1M7SCH6)
  D-glucose 6-phosphate + NADP(+) = 6-phospho-D-glucono-1,5-lactone + NADPH + H(+) [RHEA:15841]

Pathway: pentose phosphate pathway (carbohydrate degradation) in Erythrobacter sanguineus.
